# Ribosome - Corynebacterium sanguinis
KEGG pathway csan03010
Organism: Corynebacterium sanguinis (Prokaryotes > Bacteria > Actinomycetota > Corynebacterium)
Projected from a reference pathway through KEGG orthologs, so not all of it need apply to this organism.
Class: Genetic Information Processing > Translation

Genes
  E3227_01150: 16S ribosomal RNA [K01977]
  E3227_04545: 16S ribosomal RNA [K01977]
  E3227_05990: 16S ribosomal RNA [K01977]
  E3227_09635: 16S ribosomal RNA [K01977]
  E3227_01145: 23S ribosomal RNA [K01980]
  E3227_04550: 23S ribosomal RNA [K01980]
  E3227_05995: 23S ribosomal RNA [K01980]
  E3227_09630: 23S ribosomal RNA [K01980]
  rrf (E3227_01140): 5S ribosomal RNA [K01985]
  rrf (E3227_04555): 5S ribosomal RNA [K01985]
  rrf (E3227_06000): 5S ribosomal RNA [K01985]
  rrf (E3227_09625): 5S ribosomal RNA [K01985]
  E3227_09815: 30S ribosomal protein S1 [K02945]
  rpsB (E3227_08090): 30S ribosomal protein S2 [K02967]
  rpsC (E3227_02405): 30S ribosomal protein S3 [K02982]
  rpsD (E3227_02235): 30S ribosomal protein S4 [K02986]
  E3227_02295: 30S ribosomal protein S5 [K02988]
  E3227_04470: 30S ribosomal protein S6 [K02990]
  rpsG (E3227_02490): 30S ribosomal protein S7 [K02992]
  rpsH (E3227_02310): 30S ribosomal protein S8 [K02994]
  rpsI (E3227_02165): 30S ribosomal protein S9 [K02996]
  rpsJ (E3227_02440): 30S ribosomal protein S10 [K02946]
  rpsK (E3227_02240): 30S ribosomal protein S11 [K02948]
  E3227_02495: 30S ribosomal protein S12 [K02950]
  rpsM (E3227_02245): 30S ribosomal protein S13 [K02952]
  rpsN (E3227_00635): 30S ribosomal protein S14 [K02954]
  rpsO (E3227_08280): 30S ribosomal protein S15 [K02956]
  E3227_08025: 30S ribosomal protein S16 [K02959]
  rpsQ (E3227_02390): 30S ribosomal protein S17 [K02961]
  rpsR (E3227_00640): 30S ribosomal protein S18 [K02963]
  rpsS (E3227_02415): 30S ribosomal protein S19 [K02965]
  E3227_06745: 30S ribosomal protein S20 [K02968]
  E3227_02565: 50S ribosomal protein L1 [K02863]
  rplB (E3227_02420): 50S ribosomal protein L2 [K02886]
  E3227_02435: 50S ribosomal protein L3 [K02906]
  rplD (E3227_02430): 50S ribosomal protein L4 [K02926]
  rplE (E3227_02360): 50S ribosomal protein L5 [K02931]
  E3227_02305: 50S ribosomal protein L6 [K02933]
  E3227_04480: 50S ribosomal protein L9 [K02939]
  E3227_02530: 50S ribosomal protein L10 [K02864]
  rplK (E3227_02570): 50S ribosomal protein L11 [K02867]
  E3227_02525: 50S ribosomal protein L7/L12 [K02935]
  rplM (E3227_02170): 50S ribosomal protein L13 [K02871]
  rplN (E3227_02370): 50S ribosomal protein L14 [K02874]
  E3227_02285: 50S ribosomal protein L15 [K02876]
  rplP (E3227_02400): 50S ribosomal protein L16 [K02878]
  E3227_02225: 50S ribosomal protein L17 [K02879]
  E3227_02300: 50S ribosomal protein L18 [K02881]
  E3227_08045: 50S ribosomal protein L19 [K02884]
  rplT (E3227_09705): 50S ribosomal protein L20 [K02887]
  rplU (E3227_06585): 50S ribosomal protein L21 [K02888]
  E3227_02410: 50S ribosomal protein L22 [K02890]
  E3227_02425: 50S ribosomal protein L23 [K02892]
  E3227_02365: 50S ribosomal protein L24 [K02895]
  E3227_00320: 50S ribosomal protein L25/general stress protein Ctc [K02897]
  E3227_06590: 50S ribosomal protein L27 [K02899]
  rpmB (E3227_00625): 50S ribosomal protein L28 [K02902]
  E3227_02395: 50S ribosomal protein L29 [K02904]
  rpmD (E3227_02290): 50S ribosomal protein L30 [K02907]
  E3227_00605: type
  rpmF (E3227_00600): 50S ribosomal protein L32 [K02911]
  rpmG (E3227_00630): 50S ribosomal protein L33 [K02913]
  E3227_04045: 50S ribosomal protein L34 [K02914]
  rpmI (E3227_09710): 50S ribosomal protein L35 [K02916]
  E3227_06095: 50S ribosomal protein L36 [K02919]
